Organism: Pedobacter caeni. Proteins placed by automatic annotation (unreviewed entries).

Member: D-alanine--D-alanine ligase (EC 6.3.2.4). Genes: ddl (SAMN04488522_10639, A0A1M5KPL9)
  2 D-alanine + ATP = D-alanyl-D-alanine + ADP + phosphate + H(+) [RHEA:11224]
Member: UDP-N-acetylmuramate dehydrogenase (EC 1.3.1.98). Genes: murB (SAMN04488522_108148, A0A1M5NHL0)
  UDP-N-acetyl-alpha-D-muramate + NADP(+) = UDP-N-acetyl-3-O-(1-carboxyvinyl)-alpha-D-glucosamine + NADPH + H(+) [RHEA:12248]
Member: glutamate racemase (EC 5.1.1.3). Genes: murI (SAMN04488522_103835, A0A1M5EWR5)
  L-glutamate = D-glutamate [RHEA:12813]
Member: UDP-N-acetylmuramoyl-L-alanine--D-glutamate ligase (EC 6.3.2.9). Genes: murD (SAMN04488522_102327, A0A1M4ZHF6)
  UDP-N-acetyl-alpha-D-muramoyl-L-alanine + D-glutamate + ATP = UDP-N-acetyl-alpha-D-muramoyl-L-alanyl-D-glutamate + ADP + phosphate + H(+) [RHEA:16429]
Member: UDP-N-acetylglucosamine 1-carboxyvinyltransferase (EC 2.5.1.7). Genes: murA (SAMN04488522_104531, A0A1M5H6Z4)
  phosphoenolpyruvate + UDP-N-acetyl-alpha-D-glucosamine = UDP-N-acetyl-3-O-(1-carboxyvinyl)-alpha-D-glucosamine + phosphate [RHEA:18681]
Member: UDP-N-acetylmuramate--L-alanine ligase (EC 6.3.2.8). Genes: murC (SAMN04488522_102330, A0A1M4ZHM4)
  UDP-N-acetyl-alpha-D-muramate + L-alanine + ATP = UDP-N-acetyl-alpha-D-muramoyl-L-alanine + ADP + phosphate + H(+) [RHEA:23372]
Member: UDP-N-acetylmuramoyl-L-alanyl-D-glutamate--2,6-diaminopimelate ligase (EC 6.3.2.13). Genes: murE (SAMN04488522_102325, A0A1M4ZHS3)
  UDP-N-acetyl-alpha-D-muramoyl-L-alanyl-D-glutamate + meso-2,6-diaminopimelate + ATP = UDP-N-acetyl-alpha-D-muramoyl-L-alanyl-gamma-D-glutamyl-meso-2,6-diaminopimelate + ADP + phosphate + H(+) [RHEA:23676]
Member: peptidoglycan glycosyltransferase (EC 2.4.99.28). Genes: mtgA (SAMN04488522_103635, A0A1M5EG12)
  [GlcNAc-(1->4)-Mur2Ac(oyl-L-Ala-gamma-D-Glu-L-Lys-D-Ala-D-Ala)](n)-di-trans,octa-cis-undecaprenyl diphosphate + beta-D-GlcNAc-(1->4)-Mur2Ac(oyl-L-Ala-gamma-D-Glu-L-Lys-D-Ala-D-Ala)-di-trans,octa-cis-undecaprenyl diphosphate = [GlcNAc-(1->4)-Mur2Ac(oyl-L-Ala-gamma-D-Glu-L-Lys-D-Ala-D-Ala)](n+1)-di-trans,octa-cis-undecaprenyl diphosphate + di-trans,octa-cis-undecaprenyl diphosphate + H(+) [RHEA:23708]
Member: UDP-N-acetylmuramoyl-tripeptide--D-alanyl-D-alanine ligase (EC 6.3.2.10). Genes: murF (SAMN04488522_107268, A0A1M5MPI9)
  D-alanyl-D-alanine + UDP-N-acetyl-alpha-D-muramoyl-L-alanyl-gamma-D-glutamyl-meso-2,6-diaminopimelate + ATP = UDP-N-acetyl-alpha-D-muramoyl-L-alanyl-gamma-D-glutamyl-meso-2,6-diaminopimeloyl-D-alanyl-D-alanine + ADP + phosphate + H(+) [RHEA:28374]
Member: phospho-N-acetylmuramoyl-pentapeptide-transferase (EC 2.7.8.13). Genes: mraY (SAMN04488522_1011257, A0A1M4WGB6), mraY (SAMN04488522_102326, A0A1M4ZH69)
  UDP-N-acetyl-alpha-D-muramoyl-L-alanyl-gamma-D-glutamyl-meso-2,6-diaminopimeloyl-D-alanyl-D-alanine + di-trans,octa-cis-undecaprenyl phosphate = di-trans,octa-cis-undecaprenyl diphospho-N-acetyl-alpha-D-muramoyl-L-alanyl-D-glutamyl-meso-2,6-diaminopimeloyl-D-alanyl-D-alanine + UMP [RHEA:28386]
Member: undecaprenyldiphospho-muramoylpentapeptide beta-N-acetylglucosaminyltransferase (EC 2.4.1.227). Genes: murG (SAMN04488522_102329, A0A1M4ZIT3)
  di-trans,octa-cis-undecaprenyl diphospho-N-acetyl-alpha-D-muramoyl-L-alanyl-D-glutamyl-meso-2,6-diaminopimeloyl-D-alanyl-D-alanine + UDP-N-acetyl-alpha-D-glucosamine = di-trans,octa-cis-undecaprenyl diphospho-[N-acetyl-alpha-D-glucosaminyl-(1->4)]-N-acetyl-alpha-D-muramoyl-L-alanyl-D-glutamyl-meso-2,6-diaminopimeloyl-D-alanyl-D-alanine + UDP + H(+) [RHEA:31227]
Other members. Genes: SAMN04488522_102493 (A0A1M4ZWL2), SAMN04488522_1021114 (A0A1M5BBA1), SAMN04488522_103584 (A0A1M5EBY0), SAMN04488522_106155 (A0A1M5L0H4), SAMN04488522_106283 (A0A1M5LD43)

Pathway: peptidoglycan biosynthesis (cell wall biogenesis) in Pedobacter caeni.
